# Other glycan degradation - Nonomuraea fuscirosea
KEGG pathway nfs00511
Organism: Nonomuraea fuscirosea (Prokaryotes > Bacteria > Actinomycetota > Nonomuraea)
The steps and any description are KEGG's general ones. This genome's genes are matched to them by orthology.
Class: Metabolism > Glycan biosynthesis and metabolism

[Genes]
OIE67_14730: exo-alpha-sialidase [K01186; EC 3.2.1.18]
OIE67_32515: glycoside hydrolase [K01186; EC 3.2.1.18]
OIE67_45600: glycoside hydrolase [K01186; EC 3.2.1.18]
OIE67_24575: DUF4981 domain-containing protein [K01190; EC 3.2.1.23]
OIE67_33135: DUF4981 domain-containing protein [K01190; EC 3.2.1.23]
OIE67_14695: beta-N-acetylhexosaminidase [K12373; EC 3.2.1.52]
OIE67_51325: beta-N-acetylhexosaminidase [K12373; EC 3.2.1.52]
OIE67_09360: hypothetical protein [K01191; EC 3.2.1.24]
OIE67_11925: glycosyl hydrolase-related protein [K01191; EC 3.2.1.24]
OIE67_31905: glycoside hydrolase family 2 protein [K01192; EC 3.2.1.25]
OIE67_04635: alpha-L-fucosidase [K01206; EC 3.2.1.51]
OIE67_33145: alpha-L-fucosidase [K01206; EC 3.2.1.51]
OIE67_27145: glycoside hydrolase N-terminal domain-containing protein [K15923; EC 3.2.1.51]
OIE67_30650: glycoside hydrolase family 95 protein [K15923; EC 3.2.1.51]
OIE67_32840: glycoside hydrolase family 95 protein [K15923; EC 3.2.1.51]
OIE67_53680: glycoside hydrolase N-terminal domain-containing protein [K15923; EC 3.2.1.51]
OIE67_06520: ricin-type beta-trefoil lectin domain protein [K01201; EC 3.2.1.45]
